Pathway: Protein export - Acinetobacter piscicola
KEGG pathway apis03060
Organism: Acinetobacter piscicola (Prokaryotes > Bacteria > other Gammaproteobacteria > Acinetobacter)
Projected from a reference pathway through KEGG orthologs, so not all of it need apply to this organism.
Only part of this genome's gene assignments is listed here.
Class: Genetic Information Processing > Folding, sorting and degradation

Genes:
- ffs (ACDW34_07440): signal recognition particle 4.5S RNA [K01983]
- secE (ACDW34_02035): preprotein translocase subunit SecE [K03073]
- secF (ACDW34_03305): preprotein translocase subunit SecF [K03074]
- secG (ACDW34_16335): preprotein translocase subunit SecG [K03075]
- secY (ACDW34_02630): preprotein translocase subunit SecY [K03076]
- lspA (ACDW34_17580): signal peptidase II [K03101; EC 3.4.23.36]
- ftsY (ACDW34_09525): fused signal recognition particle receptor [K03110]
- tatA (ACDW34_15230): sec-independent protein translocase protein TatA [K03116]
- tatB (ACDW34_15235): sec-independent protein translocase protein TatB [K03117]
- tatC (ACDW34_15240): sec-independent protein translocase protein TatC [K03118]
- yajC (ACDW34_03315): preprotein translocase subunit YajC [K03210]
- yidC (ACDW34_17820): YidC/Oxa1 family membrane protein insertase [K03217]
